MapMan bin: Protein modification > acetylation > NatB N-terminal acetylase complex
Species: Actinidia chinensis
Database: MapMan bin assignment (PLAZA 5.0)
Identifier: 18.2.2
Parent bin: Protein modification > acetylation
Child terms with annotated genes: Protein modification > acetylation > NatB N-terminal acetylase complex > catalytic component NAA20 (1); Protein modification > acetylation > NatB N-terminal acetylase complex > auxiliary component NAA25 (2)

Protein modification > acetylation > NatB N-terminal acetylase complex > catalytic component NAA20 (1):
- Actinidia21118

Protein modification > acetylation > NatB N-terminal acetylase complex > auxiliary component NAA25 (2):
Actinidia32610, Actinidia23196
